Xylene degradation in Mycobacterium paraense
Subsystem of 767916.3 (emmamglass/ProbioticsAndWomensHealth), a genome-scale metabolic model of Mycobacterium paraense. It holds 4 reactions and 6 genes.
The model file names no subsystems; reactions are grouped by the subsystem or pathway that their identifiers have in BiGG, VMH, KEGG or MetaCyc, so a group may be only a fragment of its pathway.
The model names genes by KEGG entries, such as ppz:H045_07765. These are probably homologs, not this organism's own genes.

reaction | equation | compartment | EC | gene rule | PMID
rxn03607_c: 4-Methylcatechol:oxygen 2,3-oxidoreductase(decyclizing) | 4-Methylcatechol + O2 -> 2-Hydroxy-5-methyl-cis,cis-muconic semialdehyde + H+ | cytosol | 1.13.11.2 | ppz:H045_07765 or reu:Reut_B5807 | -
rxn03654_c: 2-Hydroxy-5-Methyl-Cis,Cis-Muconic Semialdehyde:Nad+ 6-Oxidoreductase | H2O + NAD + 2-Hydroxy-5-methyl-cis,cis-muconic semialdehyde <-> 2-Hydroxy-5-methyl-cis,cis-muconate + NADH + 2 H+ | cytosol | 1.2.1.32 | lug:FPZ22_13395 | -
rxn04096_c: 2-Hydroxy-5-methyl-cis,cis-muconic-semialdehyde formylhydrolase | H2O + 2-Hydroxy-5-methyl-cis,cis-muconic semialdehyde -> 2-Hydroxy-cis-hex-2,4-dienoate + Formate + H+ | cytosol | 3.7.1.9 | fla:SY85_23985 or pmes:FX988_02538 or mid:MIP_01280 | -
rxn02861_c: 3-Methylcatechol:oxygen 2,3-oxidoreductase(decyclizing) | 3-Methylcatechol + O2 -> 2-Hydroxy-6-oxo-hept-2,4-dienoate + H+ | cytosol | 1.13.11.2 | ppz:H045_07765 or reu:Reut_B5807 | -

Genes: ppz:H045_07765, reu:Reut_B5807, lug:FPZ22_13395, fla:SY85_23985, pmes:FX988_02538, mid:MIP_01280